AMP biosynthesis via de novo pathway in Brenthis ino

Class: Purine metabolism. Proteins placed by automatic annotation (unreviewed entries).

Sub-pathway: AMP from IMP
Step 1 of 2: adenylosuccinate synthase (EC 6.3.4.4). Genes: BINO364_LOCUS13771 (A0A8J9UYT5)
  IMP + L-aspartate + GTP = N(6)-(1,2-dicarboxyethyl)-AMP + GDP + phosphate + 2 H(+) [RHEA:15753]
Step 2 of 2: adenylosuccinate lyase (EC 4.3.2.2). Genes: BINO364_LOCUS9054 (A0A8J9VN54)
  (2S)-2-[5-amino-1-(5-phospho-beta-D-ribosyl)imidazole-4-carboxamido]succinate = 5-amino-1-(5-phospho-beta-D-ribosyl)imidazole-4-carboxamide + fumarate [RHEA:23920]
  N(6)-(1,2-dicarboxyethyl)-AMP = fumarate + AMP [RHEA:16853]
